[NiFe] hydrogenase maturation in Zoogloea ramigera

Class: Protein modification. Proteins placed by automatic annotation (unreviewed entries).

Member. Genes: ZRA01_28940 (A0A4Y4CVA0)
  C-terminal L-cysteinyl-[HypE protein] + carbamoyl phosphate + ATP + H2O = C-terminal S-carboxamide-L-cysteinyl-[HypE protein] + AMP + phosphate + diphosphate + H(+) [RHEA:55636]
